Organism: Haloactinospora alba. Proteins placed by automatic annotation (unreviewed entries).

Sub-pathway: spermidine from putrescine
Step 1 of 1: spermidine synthase (EC 2.5.1.16). Genes: speE (FHX37_2774, A0A543NLT2)
  S-adenosyl 3-(methylsulfanyl)propylamine + putrescine = S-methyl-5'-thioadenosine + spermidine + H(+) [RHEA:12721]

Pathway: spermidine biosynthesis (amine and polyamine biosynthesis) in Haloactinospora alba.
